Biotin biosynthesis in Clostridium sulfidigenes

Class: Cofactor biosynthesis. Proteins placed by automatic annotation (unreviewed entries).

Sub-pathway: 7,8-diaminononanoate from 8-amino-7-oxononanoate (SAM route)
Step 1 of 1: adenosylmethionine--8-amino-7-oxononanoate transaminase (EC 2.6.1.62). Genes: bioA (IO99_08025, A0A084JCY4)
  (8S)-8-amino-7-oxononanoate + S-adenosyl-L-methionine = S-adenosyl-4-methylsulfanyl-2-oxobutanoate + (7R,8S)-7,8-diammoniononanoate [RHEA:16861]

Sub-pathway: biotin from 7,8-diaminononanoate
Step 1 of 2: dethiobiotin synthase (EC 6.3.3.3). Genes: bioD (IO99_08030, A0A084JCY5)
  (7R,8S)-7,8-diammoniononanoate + CO2 + ATP = (4R,5S)-dethiobiotin + ADP + phosphate + 3 H(+) [RHEA:15805]
  (7R,8S)-8-amino-7-(carboxyamino)nonanoate + ATP = (4R,5S)-dethiobiotin + ADP + phosphate + H(+) [RHEA:63684]
Step 2 of 2: biotin synthase (EC 2.8.1.6). Genes: bioB (IO99_08035, A0A084JCY6)
  (4R,5S)-dethiobiotin + (sulfur carrier)-SH + 2 reduced [2Fe-2S]-[ferredoxin] + 2 S-adenosyl-L-methionine = (sulfur carrier)-H + biotin + 2 5'-deoxyadenosine + 2 L-methionine + 2 oxidized [2Fe-2S]-[ferredoxin] [RHEA:22060]
